2490857.3 (emmamglass/ProbioticsAndWomensHealth): Pantothenate and CoA biosynthesis
Organism: Lautropia dentalis
11 reactions and 12 genes.
The model file names no subsystems; reactions are grouped by the subsystem or pathway that their identifiers have in BiGG, VMH, KEGG or MetaCyc, so a group may be only a fragment of its pathway.
Identifiers like lmir:NCTC12852_01568 are KEGG genes, often of other species, which seem to stand in for this genome's matching genes.

1. CoA:apo-[acyl-carrier-protein] pantetheinephosphotransferase, EC 2.7.8.-, 2.7.8.7
   apo-ACP + CoA <-> Adenosine 3-5-bisphosphate + ACP  (cytosol)
   Genes: lmir:NCTC12852_01568 or nci:NCTC10296_00707 or ahm:TL08_17625

2. Acetolactate Synthase, EC 2.2.1.6
   2 Pyruvate + H+ -> ALCTT + CO2  (cytosol)
   Genes: lmir:NCTC12852_02133 or lmir:NCTC12852_02134

3. 2,3-Dihydroxy-3-Methylbutanoate:Nadp+ Oxidoreductase (Isomerizing), EC 1.1.1.86
   NADPH + H+ + ALCTT <-> NADP + 2,3-Dihydroxy-isovalerate  (cytosol)
   Genes: lmir:NCTC12852_02132

4. 2,3-Dihydroxy-3-methylbutanoate hydro-lyase, EC 4.2.1.9
   2,3-Dihydroxy-isovalerate -> H2O + 3-Methyl-2-oxobutanoate  (cytosol)
   Genes: lmir:NCTC12852_01369

5. ATP:pantothenate 4'-phosphotransferase, EC 2.7.1.33, 2.7.1.34
   Pantetheine + ATP <-> Phosphopantetheine + ADP + H+  (cytosol)
   Genes: lmir:NCTC12852_00397

6. Pantetheine-Phosphate Adenylyltransferase, EC 2.7.7.3
   ATP + Phosphopantetheine -> PPi + Dephospho-CoA  (cytosol)
   Genes: lmir:NCTC12852_00252

7. Dephospho-Coa Kinase, EC 2.7.1.24
   Dephospho-CoA + ATP -> ADP + CoA + H+  (cytosol)
   Genes: lmir:NCTC12852_00848 or ntt:TAO_1727

8. ATP:pantothenate 4'-phosphotransferase, EC 2.7.1.33
   PAN + ATP <-> ADP + H+ + 4-phosphopantothenate  (cytosol)
   Genes: lmir:NCTC12852_00397

9. (R)-4'-Phosphopantothenate:L-Cysteine Ligase, EC 6.3.2.5
   4-phosphopantothenate + CTP + L-Cysteine -> CMP + PPi + 2 H+ + (R)-4'-Phosphopantothenoyl-L-cysteine  (cytosol)
   Genes: lmir:NCTC12852_02246

10. N-[(R)-4'-Phosphopantothenoyl]-L-cysteine carboxy-lyase, EC 4.1.1.36
   (R)-4'-Phosphopantothenoyl-L-cysteine + H+ -> Phosphopantetheine + CO2  (cytosol)
   Genes: lmir:NCTC12852_02246

11. ATP:pantothenate 4'-phosphotransferase, EC 2.7.1.33
   N-Pantothenoylcysteine + ATP <-> ADP + H+ + (R)-4'-Phosphopantothenoyl-L-cysteine  (cytosol)
   Genes: lmir:NCTC12852_00397